# Aminoacyl-tRNA biosynthesis - Prevotella nigrescens
KEGG pathway pni00970
Organism: Prevotella nigrescens (Prokaryotes > Bacteria > Bacteroidota > Prevotella)
Projected from a reference pathway through KEGG orthologs, so not all of it need apply to this organism.
Only part of this genome's gene assignments is listed here.
Class: Genetic Information Processing > Translation

Reactions:
- L-Alanine => L-Alanyl-tRNA. ATP + L-Alanine + tRNA(Ala) <=> AMP + Diphosphate + L-Alanyl-tRNA (R03038, EC 6.1.1.7). Catalysed by alanyl-tRNA synthetase: alaS (J5A59_11465).
- L-Asparagine => L-Asparaginyl-tRNA(Asn). ATP + L-Asparagine + tRNA(Asn) <=> AMP + Diphosphate + L-Asparaginyl-tRNA(Asn) (R03648, EC 6.1.1.22). Catalysed by asparaginyl-tRNA synthetase: asnS (J5A59_11595).
- L-Cysteine => L-Cysteinyl-tRNA(Cys). ATP + L-Cysteine + tRNA(Cys) <=> AMP + Diphosphate + L-Cysteinyl-tRNA(Cys) (R03650, EC 6.1.1.16). Catalysed by cysteinyl-tRNA synthetase: cysS (J5A59_04360).
- L-Glutamine => Glutaminyl-tRNA. ATP + L-Glutamine + tRNA(Gln) <=> AMP + Diphosphate + Glutaminyl-tRNA (R03652, EC 6.1.1.18). Catalysed by glutaminyl-tRNA synthetase: J5A59_07615.
- Glycine => Glycyl-tRNA(Gly). ATP + Glycine + tRNA(Gly) <=> AMP + Diphosphate + Glycyl-tRNA(Gly) (R03654, EC 6.1.1.14). Catalysed by glycyl-tRNA synthetase: J5A59_06280.
- L-Leucine => L-Leucyl-tRNA. ATP + L-Leucine + tRNA(Leu) <=> AMP + Diphosphate + L-Leucyl-tRNA (R03657, EC 6.1.1.4). Catalysed by leucyl-tRNA synthetase: J5A59_04920.
- L-Lysine => L-Lysyl-tRNA. ATP + L-Lysine + tRNA(Lys) <=> AMP + Diphosphate + L-Lysyl-tRNA (R03658, EC 6.1.1.6). Catalysed by lysyl-tRNA synthetase, class II: lysS (J5A59_11425).
- L-Methionine => L-Methionyl-tRNA. ATP + L-Methionine + tRNA(Met) <=> AMP + Diphosphate + L-Methionyl-tRNA (R03659, EC 6.1.1.10). Catalysed by methionyl-tRNA synthetase: metG (J5A59_03860).
- L-Methionyl-tRNA + 10-Formyltetrahydrofolate <=> Tetrahydrofolate + N-Formylmethionyl-tRNA (R03940, EC 2.1.2.9). Catalysed by methionyl-tRNA formyltransferase: fmt (J5A59_07635).
- L-Phenylalanine => L-Phenylalanyl-tRNA(Phe). ATP + L-Phenylalanine + tRNA(Phe) <=> AMP + Diphosphate + L-Phenylalanyl-tRNA(Phe) (R03660, EC 6.1.1.20). Catalysed by phenylalanyl-tRNA synthetase alpha chain: pheS (J5A59_01175); phenylalanyl-tRNA synthetase beta chain: J5A59_08330.
- L-Serine => L-Seryl-tRNA(Ser). ATP + L-Serine + tRNA(Ser) <=> AMP + Diphosphate + L-Seryl-tRNA(Ser) (R03662, EC 6.1.1.11). Catalysed by seryl-tRNA synthetase: serS (J5A59_09895).
- L-Threonine => L-Threonyl-tRNA(Thr). ATP + L-Threonine + tRNA(Thr) <=> AMP + Diphosphate + L-Threonyl-tRNA(Thr) (R03663, EC 6.1.1.3). Catalysed by threonyl-tRNA synthetase: thrS (J5A59_09595).
- L-Tryptophan => L-Tryptophanyl-tRNA(Trp). ATP + L-Tryptophan + tRNA(Trp) <=> AMP + Diphosphate + L-Tryptophanyl-tRNA(Trp) (R03664, EC 6.1.1.2). Catalysed by tryptophanyl-tRNA synthetase: trpS (J5A59_02755).
- L-Aspartate => L-Aspartyl-tRNA(Asp). tRNA(Asp) + L-Aspartate + ATP <=> L-Aspartyl-tRNA(Asp) + Diphosphate + AMP (R05577, EC 6.1.1.12). Catalysed by aspartyl-tRNA synthetase: aspS (J5A59_07575).
- L-Serine => L-Seryl-tRNA(Sec). ATP + L-Serine + tRNA(Sec) <=> AMP + Diphosphate + L-Seryl-tRNA(Sec) (R08218, EC 6.1.1.11). Catalysed by seryl-tRNA synthetase: serS.

Other genes on the map:
- J5A59_02265: tRNA-Glu [K14224]
